Serine biosynthesis in Desulforamulus ruminis DSM 2154

Genome GCF_000215085.1 (Clostridia); 2 of 4 orthologous groups present.

- SerA, Phosphoglycerate dehydrogenase (COG0111; EC 1.1.1.95): DESRU_RS00110 (WP_013840110.1, 526 aa), DESRU_RS00450 (WP_013840167.1, 314 aa), DESRU_RS08625 (WP_013841723.1, 313 aa), DESRU_RS12195 (WP_013842411.1, 331 aa)
- GlyA, Glycine/serine hydroxymethyltransferase (COG0112; EC 2.1.2.1): DESRU_RS17145 (WP_041275470.1, 416 aa), DESRU_RS18635 (WP_013843645.1, 412 aa)
Not found in this genome: SerC (COG1932), SerB (COG0560)
